Organism: Nocardioides mangrovicus. Proteins placed by automatic annotation (unreviewed entries).

Sub-pathway: L-leucine from 3-methyl-2-oxobutanoate
Step 1 of 4: 2-isopropylmalate synthase (EC 2.3.3.13). Genes: leuA (D9V37_06465, A0A3L8P3A7)
  3-methyl-2-oxobutanoate + acetyl-CoA + H2O = (2S)-2-isopropylmalate + CoA + H(+) [RHEA:21524]
Step 2 of 4: 3-isopropylmalate dehydratase (EC 4.2.1.33). Genes: leuD (D9V37_04325, A0A3L8P7E7), leuC (D9V37_04320, A0A3L8P7L7)
  (2R,3S)-3-isopropylmalate = (2S)-2-isopropylmalate [RHEA:32287]
Step 3 of 4: 3-isopropylmalate dehydrogenase (EC 1.1.1.85). Genes: leuB (D9V37_04165, A0A3L8P6R9)
  (2R,3S)-3-isopropylmalate + NAD(+) = 4-methyl-2-oxopentanoate + CO2 + NADH [RHEA:32271]
Step 4 of 4: branched-chain-amino-acid transaminase (EC 2.6.1.42). Genes: D9V37_04170 (A0A3L8P795)
  L-isoleucine + 2-oxoglutarate = (S)-3-methyl-2-oxopentanoate + L-glutamate [RHEA:24801]
  L-leucine + 2-oxoglutarate = 4-methyl-2-oxopentanoate + L-glutamate [RHEA:18321]
  L-valine + 2-oxoglutarate = 3-methyl-2-oxobutanoate + L-glutamate [RHEA:24813]

Pathway: L-leucine biosynthesis (amino-acid biosynthesis) in Nocardioides mangrovicus.
